One subsystem of AGORA2 Weissella cibaria KACC 11862, a genome-scale metabolic model of Weissella cibaria KACC 11862, version 2.01: 15 reactions and 18 genes.

1. 1-Pyrroline-4-hydroxy-2-carboxylate aminohydrolase (decyclizing), EC 3.5.4.22
   1-Pyrroline-4-hydroxy-2-carboxylate + H2O + H+ ⇌ 2,5-Dioxopentanoate + Ammonium  (cytosol)
   Genes: g.28337.CDS.926 or g.28337.CDS.550

2. acetylornithine transaminase, EC 2.6.1.11
   N(2)-acetyl-L-ornithine + 2-Oxoglutarate ⇌ 2-acetamido-5-oxopentanoate + L-glutamate  (cytosol)
   Genes: 911104.3.1315_7.peg

3. ornithine transacetylase, EC 2.3.1.35
   N(2)-acetyl-L-ornithine + L-glutamate ⇌ N-acetyl-L-glutamate(2-) + Ornithine  (cytosol)
   Genes: 911104.3.715_17.peg

4. acetylglutamate kinase, EC 2.7.2.8
   N-acetyl-L-glutamate(2-) + ATP → N-acetyl-L-gamma-glutamyl phosphate(3-) + ADP  (cytosol)
   Genes: 911104.3.1314_19_1.peg

5. Arginine deiminase, EC 3.5.3.6
   L-arginine + H2O → L-citrulline + Ammonium  (cytosol)
   Genes: g.28337.CDS.867 or g.28337.CDS.867

6. Carbamate kinase, EC 2.7.2.2
   ATP + CO2 + Ammonium ⇌ ADP + Carbamoyl phosphate + 2 H+  (cytosol)
   Genes: g.28337.CDS.674

7. N-acetylornithine carbamoyltransferase, EC 2.1.3.9
   N(2)-acetyl-L-ornithine + Carbamoyl phosphate → N-Acetyl-L-citrulline + phosphate  (cytosol)
   Genes: 911104.3.peg.1311 or 911104.3.peg.553

8. L-Erythro-4-Hydroxyglutamate:2-Oxoglutarate Aminotransferase, EC 2.6.1.1
   2-Oxoglutarate + erythro-4-hydroxy-L-glutamate(1-) → 4-hydroxy-2-oxoglutarate(2-) + L-glutamate  (cytosol)
   Genes: g.28337.CDS.901 or g.28337.CDS.1200 or g.28337.CDS.2032 or g.28337.CDS.904

9. 2-dehydro-3-deoxy-phosphogluconate aldolase, EC 4.1.2.14
   4-hydroxy-2-oxoglutarate(2-) ⇌ glyoxylate + Pyruvate  (cytosol)
   Genes: (g.28337.CDS.955 and g.28337.CDS.955) or g.28337.CDS.955

10. gamma-glutamyl-gamma aminobutyric acid dehydrogenase, EC 1.2.1.-
   gamma-glutamyl-gamma-butyraldehyde + H2O + NADP+ ⇌ gamma-glutamyl-gamma aminobutyric acid + 2 H+ + NADPH  (cytosol)
   Genes: g.28337.CDS.1779

11. Gamma-glutamyl-gamma aminobutyric acid dehydrogenase, NAD, EC 1.2.1.-
   gamma-glutamyl-gamma-butyraldehyde + H2O + NAD+ ⇌ gamma-glutamyl-gamma aminobutyric acid + 2 H+ + NADH  (cytosol)
   Genes: g.28337.CDS.1779

12. methylthioadenosine nucleosidase, EC 3.2.2.16
   5-Methylthioadenosine + H2O → 5-Methylthio-D-ribose + Adenine  (cytosol)
   Genes: g.28337.CDS.1958 and g.28337.CDS.1958

13. L-ProlineNADP+ 5-oxidoreductase, EC 1.5.1.2
   NADP+ + L-proline ⇌ 1-Pyrroline-5-carboxylate + 2 H+ + NADPH  (cytosol)
   Genes: 911104.3.peg.683

14. L-ProlineNAD+ 5-Oxidoreductase, EC 1.5.1.2, 1.5.99.8
   NAD+ + L-proline → 1-Pyrroline-5-carboxylate + 2 H+ + NADH  (cytosol)
   Genes: g.28337.CDS.298

15. Succinylarginine dihydrolase, EC 2.6.1.69
   2 H2O + 2 H+ + N2-Succinyl-L-arginine → CO2 + 2 Ammonium + N2-Succinyl-L-ornithine  (cytosol)
   Genes: g.28337.CDS.867

Genes: g.28337.CDS.926, g.28337.CDS.550, 911104.3.1314_19_1.peg, 911104.3.peg.1311, 911104.3.peg.553, 911104.3.1315_7.peg, g.28337.CDS.867, g.28337.CDS.674, g.28337.CDS.955, g.28337.CDS.901, g.28337.CDS.1200, g.28337.CDS.2032, g.28337.CDS.904, g.28337.CDS.1779, g.28337.CDS.1958, 911104.3.715_17.peg, 911104.3.peg.683, g.28337.CDS.298

Subsystem: Arginine and proline metabolism